A KEGG organism pathway
Organism: Christiangramia forsetii (Prokaryotes > Bacteria > Bacteroidota > Christiangramia)
Genes are placed on KEGG's reference pathway by orthology. The organism may not use every step.

Reactions
L-Selenocysteine => L-Alanine + Hydrogen selenide. L-Selenocysteine + Reduced acceptor <=> Hydrogen selenide + L-Alanine + Acceptor (R03599, EC 4.4.1.16). Catalysed by cysteine desulfurase / selenocysteine lyase: sufS (GFO_3130).
Selenate => Adenylyl selenate. ATP + Selenate <=> Diphosphate + Adenylyl selenate (R04929, EC 2.7.7.4). Catalysed by sulfate adenylyltransferase subunit 1: cysN (GFO_0325); sulfate adenylyltransferase subunit 2: cysD (GFO_0324).
L-Selenocystathionine => Selenohomocysteine. L-Selenocystathionine + H2O <=> Selenohomocysteine + Ammonia + Pyruvate (R04941, EC 4.4.1.13). Catalysed by cysteine-S-conjugate beta-lyase: GFO_0761, metC (GFO_3443).
Selenohomocysteine => L-Selenomethionine. Selenohomocysteine + 5-Methyltetrahydropteroyltri-L-glutamate <=> L-Selenomethionine + Tetrahydropteroyltri-L-glutamate (R09365, EC 2.1.1.13). Catalysed by 5-methyltetrahydrofolate--homocysteine methyltransferase: GFO_0332, GFO_0333.
L-Selenomethionine => Methaneselenol. L-Selenomethionine + H2O <=> Methaneselenol + Ammonia + 2-Oxobutanoate (R04770, EC 4.4.1.11). Catalysed by methionine-gamma-lyase: mdeA (GFO_2175).
L-Selenomethionine => Selenomethionyl-tRNA(Met). ATP + L-Selenomethionine + tRNA(Met) <=> AMP + Diphosphate + Selenomethionyl-tRNA(Met) (R04773, EC 6.1.1.10). Catalysed by methionyl-tRNA synthetase: metG (GFO_3100).
Selenite => Hydrogen selenide. Hydrogen selenide + 3 NADP+ + 3 H2O <=> Selenite + 3 NADPH + 5 H+ (R03596, EC 1.8.1.9). Catalysed by thioredoxin reductase (NADPH): trxB (GFO_0125), trxB (GFO_0330), GFO_0987.
Methylselenic acid => Methaneselenol. 2 NADPH + 2 H+ + Methylselenic acid <=> 2 NADP+ + 2 H2O + Methaneselenol (R09372, EC 1.8.1.9). Catalysed by thioredoxin reductase (NADPH): trxB, GFO_0987.

Compounds on the reference map, across all species
Protein; L-Alanine; Hydrogen selenide; Dimethyl selenide; Selenophosphoric acid; L-Selenomethionine; Selenomethionyl-tRNA(Met); Selenite; Adenylyl selenate; L-Selenocysteine; Se-Methyl-L-selenocysteine; Se-Methylselenomethionine; gamma-Glutamyl-Se-methylselenocysteine; Selenate; Selenohomocysteine; L-Selenocystathionine; Methaneselenol; L-Seryl-tRNA(Sec); L-Selenocysteinyl-tRNA(Sec); O-Phosphoseryl-tRNA(Sec); Selenodiglutathione; Glutathioselenol; Trimethylselenonium; 1-Methylseleno-N-acetyl-D-galactosamine; Methylselenic acid; Methylselenopyruvate; Methylselenocysteine Se-oxide

The pathway described above: Selenocompound metabolism - Christiangramia forsetii
KEGG pathway gfo00450
Class: Metabolism > Metabolism of other amino acids
